Organism: Acidithiobacillus caldus ATCC 51756. Proteins placed by automatic annotation (unreviewed entries).

Sub-pathway: D-ribose 5-phosphate from D-ribulose 5-phosphate (non-oxidative stage)
Step 1 of 1: ribose-5-phosphate isomerase (EC 5.3.1.6). Genes: rpiA (Acaty_c0674, A0A059ZNH1)
  aldehydo-D-ribose 5-phosphate = D-ribulose 5-phosphate [RHEA:14657]

Sub-pathway: D-glyceraldehyde 3-phosphate and beta-D-fructose 6-phosphate from D-ribose 5-phosphate and D-xylulose 5-phosphate (non-oxidative stage)
Step 2 of 3: transaldolase (EC 2.2.1.2). Genes: tal (Acaty_c2285, A0A059ZXE7)
  D-sedoheptulose 7-phosphate + D-glyceraldehyde 3-phosphate = D-erythrose 4-phosphate + beta-D-fructose 6-phosphate [RHEA:17053]

Sub-pathway: D-ribulose 5-phosphate from D-glucose 6-phosphate (oxidative stage)
Step 1 of 3: glucose-6-phosphate dehydrogenase (NADP(+)) (EC 1.1.1.49); glucose-6-phosphate dehydrogenase [NAD(P)(+)] (EC 1.1.1.363). Genes: zwf (Acaty_c0935, A0A059ZXV3)
  D-glucose 6-phosphate + NADP(+) = 6-phospho-D-glucono-1,5-lactone + NADPH + H(+) [RHEA:15841]
Step 2 of 3: 6-phosphogluconolactonase (EC 3.1.1.31). Genes: pgl (Acaty_c0277, A0A059ZRK0)
  6-phospho-D-glucono-1,5-lactone + H2O = 6-phospho-D-gluconate + H(+) [RHEA:12556]

Not placed at a step:
Other members. Genes: Acaty_c0936 (A0A059ZY47)

Pathway: pentose phosphate pathway (carbohydrate degradation) in Acidithiobacillus caldus ATCC 51756.
